Organism: Zobellella denitrificans. Proteins placed by automatic annotation (unreviewed entries).

Sub-pathway: D-glycero-alpha-D-manno-heptose 7-phosphate and D-glycero-beta-D-manno-heptose 7-phosphate from sedoheptulose 7-phosphate
Step 1 of 1: D-sedoheptulose-7-phosphate isomerase (EC 5.3.1.28). Genes: gmhA (AN401_13375, A0A291HRN2)
  2 D-sedoheptulose 7-phosphate = D-glycero-alpha-D-manno-heptose 7-phosphate + D-glycero-beta-D-manno-heptose 7-phosphate [RHEA:27489]

Pathway: D-glycero-D-manno-heptose 7-phosphate biosynthesis (carbohydrate biosynthesis) in Zobellella denitrificans.
